# RNA processing > pre-mRNA splicing > U12-type-intron-specific minor spliceosome > U11/U12 small nuclear ribonucleoprotein particle (snRNP) > protein factor (U11/U12-25K)

Organism: Malus domestica
Source: MapMan bin assignment (PLAZA 5.0)

Genes assigned to this bin (1):
- MD08G1006500

Identifier: 16.2.4.2.2
Parent bin: RNA processing > pre-mRNA splicing > U12-type-intron-specific minor spliceosome > U11/U12 small nuclear ribonucleoprotein particle (snRNP)
